# RNA polymerase - Thiorhodovibrio frisius
KEGG pathway tfri03020
Organism: Thiorhodovibrio frisius (Prokaryotes > Bacteria > other Gammaproteobacteria > Thiorhodovibrio)
The steps and any description are KEGG's general ones. This genome's genes are matched to them by orthology.
Only part of this genome's gene assignments is listed here.
Class: Genetic Information Processing > Transcription

Genes:
- rpoA (Thiofri_01852): DNA-directed RNA polymerase subunit alpha [K03040; EC 2.7.7.6]
- rpoB (Thiofri_01822): DNA-directed RNA polymerase subunit beta [K03043; EC 2.7.7.6]
- rpoC_1 (Thiofri_01823): DNA-directed RNA polymerase subunit beta' [K03046; EC 2.7.7.6]
- rpoZ (Thiofri_00707): DNA-directed RNA polymerase subunit omega [K03060; EC 2.7.7.6]
